MapMan bin: Protein biosynthesis > organelle machinery > plastidial ribosome > large ribosomal subunit proteome > component psRPL19
Species: Anthoceros agrestis
Database: MapMan bin assignment (PLAZA 5.0)
Identifier: 17.7.2.1.17
Parent bin: Protein biosynthesis > organelle machinery > plastidial ribosome > large ribosomal subunit proteome

Genes assigned to this bin (1):
- AagrBONN_evm.TU.Sc2ySwM_368.1767
